Organism: Selaginella moellendorffii
Source: MapMan bin assignment (PLAZA 5.0)

Subgroup 1 (1):
SMO228G0032

MapMan bin: Protein modification > lipidation > N-terminal myristoylation
Identifier: 18.3.1
Parent bin: Protein modification > lipidation
Child terms with annotated genes: Protein modification > lipidation > N-terminal myristoylation > N-myristoyltransferase (1)
